Organism: Melghirimyces profundicolus. Proteins placed by automatic annotation (unreviewed entries).

Sub-pathway: dUMP from dCTP (dUTP route)
Step 1 of 2: dCTP deaminase (EC 3.5.4.13). Genes: dcd (C8P63_10138, A0A2T6C948)
  dCTP + H2O + H(+) = dUTP + NH4(+) [RHEA:22680]
Step 2 of 2: dUTP diphosphatase (EC 3.6.1.23). Genes: dut (C8P63_11531, A0A2T6BRC8)
  dUTP + H2O = dUMP + diphosphate + H(+) [RHEA:10248]

Pathway: dUMP biosynthesis (pyrimidine metabolism) in Melghirimyces profundicolus.
